Complex: Predicted complex IKBIP-MSR1
Organism: Homo sapiens
Complex Portal accession: CPX-24267

Components:
- MSR1 (Macrophage scavenger receptor types I and II, UniProt P21757)
- IKBIP (Inhibitor of nuclear factor kappa-B kinase-interacting protein, UniProt Q70UQ0)

hu.MAP: huMAP3_00036.1
Evidence: machine learning method evidence used in automatic assertion (ECO:0008004)